AGORA2 Leclercia adecarboxylata ATCC 23216 NBRC 102595: Arginine and proline metabolism
Organism: Leclercia adecarboxylata ATCC 23216 NBRC 102595
32 reactions and 41 genes.
Reactions are grouped by the subsystem they have in other AGORA2 strains.

- 5-Deoxyadenosine + H2O => 5-deoxyribose + Adenine in the cytoplasm. 5-deoxyadenosine nuclosidase, no gene assigned.
- N-acetyl-L-glutamate(2-) + ATP => N-acetyl-L-gamma-glutamyl phosphate(3-) + ADP in the cytoplasm. acetylglutamate kinase (EC 2.7.2.8), encoded by GLAD_RS11540.
- trans-Aconitate + S-Adenosyl-L-methionine => E-3-carboxy-2-pentenedioate 6-methyl ester + S-Adenosyl-L-homocysteine in the cytoplasm. Trans-aconitate methyltransferase (EC 2.1.1.144), encoded by GLAD_RS00780.
- N(2)-acetyl-L-ornithine + 2-Oxoglutarate <=> 2-acetamido-5-oxopentanoate + L-glutamate in the cytoplasm. acetylornithine transaminase (EC 2.6.1.11), encoded by GLAD_RS12675.
- ATP + L-glutamate => ADP + L-Glutamate 5-phosphate in the cytoplasm. glutamate 5-kinase (EC 2.7.2.11), encoded by GLAD_RS06890.
- L-Glutamate 5-phosphate + H+ + NADPH <=> L-Glutamate 5-semialdehyde + NADP+ + phosphate in the cytoplasm. Glutamate-5-semialdehyde dehydrogenase, reversible (EC 1.2.1.41), encoded by GLAD_RS06885.
- S-Adenosyl-L-methionine + H+ => S-Adenosylmethioninamine + CO2 in the cytoplasm. Adenosylmethionine Decarboxylase (EC 4.1.1.50), encoded by GLAD_RS07395.
- Allophanate + H2O + 3 H+ => 2 CO2 + 2 Ammonium in the cytoplasm. allophanate hydrolase (EC 3.5.1.54), encoded by GLAD_RS01365 or (GLAD_RS05145 and GLAD_RS05140).
- 4-Guanidinobutanamide + H2O => 4-Guanidinobutanoate + Ammonium in the cytoplasm. amidase (EC 3.5.1.4), encoded by GLAD_RS05435 or GLAD_RS06985.
- H2O + 2-Phenylacetamide => Ammonium + phenylacetate in the cytoplasm. amidase (EC 3.5.1.4), encoded by GLAD_RS06985 or GLAD_RS05435.
- Acetamide + H2O => Acetate + Ammonium in the cytoplasm. amidase (EC 3.5.1.4), encoded by GLAD_RS05435 or GLAD_RS06985.
- Acrylamide + H2O => acrylate + Ammonium in the cytoplasm. amidase (EC 3.5.1.4), encoded by GLAD_RS05435 or GLAD_RS06985.
- L-arginine + H+ => agmatinium(2+) + CO2 in the cytoplasm. arginine decarboxylase (EC 4.1.1.19), encoded by GLAD_RS15075.
- agmatinium(2+) + H2O => Putrescine + Urea in the cytoplasm. agmatinase (EC 3.5.3.11), encoded by GLAD_RS15080.
- 2-Oxoglutarate + Putrescine => 4-Aminobutanal + L-glutamate in the cytoplasm. Putrescine Transaminase (EC 2.6.1.29), encoded by GLAD_RS13950.
- H2O + 2 H+ + Urea => CO2 + 2 Ammonium in the cytoplasm. urease (EC 3.5.1.5), encoded by (GLAD_RS14080 and GLAD_RS14085 and GLAD_RS14090) or (GLAD_RS14095 and GLAD_RS14075 and GLAD_RS14060 and GLAD_RS14065).
- L-arginine + Succinyl-CoA => CoA + H+ + N2-Succinyl-L-arginine in the cytoplasm. Arginine succinyltransferase (EC 2.3.1.109), encoded by GLAD_RS02410.
- 2 H2O + 2 H+ + N2-Succinyl-L-arginine => CO2 + 2 Ammonium + N2-Succinyl-L-ornithine in the cytoplasm. Succinylarginine dihydrolase (EC 2.6.1.69), encoded by GLAD_RS02400.
- 2-Oxoglutarate + N2-Succinyl-L-ornithine => L-glutamate + N2-Succinyl-L-glutamate 5-semialdehyde in the cytoplasm. Succinylornithine transaminase (EC 2.6.1.81), encoded by GLAD_RS02415.
- H2O + NAD+ + N2-Succinyl-L-glutamate 5-semialdehyde => 2 H+ + NADH + N2-Succinyl-L-glutamate in the cytoplasm. Succinylglutamic semialdehyde dehydrogenase (EC 1.2.1.71), encoded by GLAD_RS02405.
- H2O + N2-Succinyl-L-glutamate => L-glutamate + Succinate in the cytoplasm. Succinylglutamate desuccinylase (EC 3.5.1.96), encoded by GLAD_RS02395.
- ATP + CO2 + Ammonium => ADP + Carbamoyl phosphate + 2 H+ in the cytoplasm. Carbamate kinase, encoded by GLAD_RS22460.
- 2-Oxoglutarate + erythro-4-hydroxy-L-glutamate(1-) => 4-hydroxy-2-oxoglutarate(2-) + L-glutamate in the cytoplasm. L-Erythro-4-Hydroxyglutamate:2-Oxoglutarate Aminotransferase (EC 2.6.1.1), encoded by GLAD_RS03830 or GLAD_RS00730 or GLAD_RS08400 or GLAD_RS01415 or GLAD_RS21890 or GLAD_RS22145.
- 4-hydroxy-2-oxoglutarate(2-) <=> glyoxylate + Pyruvate in the cytoplasm. 2-dehydro-3-deoxy-phosphogluconate aldolase (EC 4.1.2.14), encoded by GLAD_RS19775 and (GLAD_RS08790 or GLAD_RS19775).
- 5-Methylthioadenosine + H2O => 5-Methylthio-D-ribose + Adenine in the cytoplasm. methylthioadenosine nucleosidase (EC 3.2.2.16), encoded by GLAD_RS07240 and GLAD_RS07240.
- 5-Methylthio-D-ribose + ATP => 5-Methylthio-5-deoxy-D-ribose 1-phosphate + ADP + H+ in the cytoplasm. 5-methylthioribose kinase (EC 2.7.1.100), encoded by GLAD_RS05525.
- 5-Methylthio-5-deoxy-D-ribose 1-phosphate <=> 5-Methylthio-5-deoxy-D-ribulose 1-phosphate in the cytoplasm. 5-Methylthioribose-1-Phosphate Isomerase (EC 5.3.1.23), encoded by GLAD_RS05520.
- 5-Methylthio-5-deoxy-D-ribulose 1-phosphate => 2,3-diketo-5-methylthio-1-phosphopentane + H2O in the cytoplasm. 5-Methylthio-5-Deoxy-D-Ribulose 1-Phosphate Dehydratase (EC 4.2.1.109), encoded by GLAD_RS05505.
- NADP+ + L-proline <=> 1-Pyrroline-5-carboxylate + 2 H+ + NADPH in the cytoplasm. L-ProlineNADP+ 5-oxidoreductase (EC 1.5.1.2), encoded by GLAD_RS06545.
- NAD+ + L-proline => 1-Pyrroline-5-carboxylate + 2 H+ + NADH in the cytoplasm. L-ProlineNAD+ 5-Oxidoreductase (EC 1.5.1.2, 1.5.99.8), encoded by GLAD_RS06545.
- FAD + L-proline => 1-Pyrroline-5-carboxylate + FADH2 + H+ in the cytoplasm. Proline Dehydrogenase (EC 1.5.-.-, 1.5.99.8), encoded by GLAD_RS03370.
- trans-4-hydroxy-L-proline + FAD <=> L-1-Pyrroline-3-hydroxy-5-carboxylate + FADH2 + H+ in the cytoplasm. Proline dehydrogenase (trans-4-Hydroxy-L-proline) (EC 1.5.99.8), encoded by GLAD_RS03370.

Genes: GLAD_RS11540, GLAD_RS00780, GLAD_RS12675, GLAD_RS07395, GLAD_RS15080, GLAD_RS01365, GLAD_RS05145, GLAD_RS05140, GLAD_RS05435, GLAD_RS06985, GLAD_RS15075, GLAD_RS02410, GLAD_RS22460, GLAD_RS19775, GLAD_RS08790, GLAD_RS03830, GLAD_RS00730, GLAD_RS08400, GLAD_RS01415, GLAD_RS21890, GLAD_RS22145, GLAD_RS06885, GLAD_RS06890, GLAD_RS05505, GLAD_RS07240, GLAD_RS05520, GLAD_RS05525, GLAD_RS06545, GLAD_RS03370, GLAD_RS13950, GLAD_RS02400, GLAD_RS02395, GLAD_RS02405, GLAD_RS02415, GLAD_RS14080, GLAD_RS14085, GLAD_RS14090, GLAD_RS14095, GLAD_RS14075, GLAD_RS14060, GLAD_RS14065